Pathway: Glycerolipid metabolism - Neisseria weixii
KEGG pathway nwx00561
Organism: Neisseria weixii (Prokaryotes > Bacteria > Betaproteobacteria > Neisseria)
Genes are placed on KEGG's reference pathway by orthology. The organism may not use every step.
Class: Metabolism > Lipid metabolism

Reactions
- 1-Acyl-sn-glycerol 3-phosphate => Phosphatidate. Phosphatidate + CoA <=> 1-Acyl-sn-glycerol 3-phosphate + Acyl-CoA (R02241, EC 2.3.1.51). Catalysed by 1-acyl-sn-glycerol-3-phosphate acyltransferase: CGZ65_06415, CGZ65_11965.
- 1,2-Diacyl-sn-glycerol => Phosphatidate. ATP + 1,2-Diacyl-sn-glycerol <=> ADP + Phosphatidate (R02240, EC 2.7.1.107). Catalysed by diacylglycerol kinase (ATP): CGZ65_07470.
- D-Glyceraldehyde <=> D-Glycerate. D-Glyceraldehyde + NAD+ + H2O <=> D-Glycerate + NADH + H+ (R01752, EC 1.2.1.3). Catalysed by aldehyde dehydrogenase (NAD+): CGZ65_08195.
- D-Glycerate => 2-Phospho-D-glycerate. D-Glycerate + ATP <=> 2-Phospho-D-glycerate + ADP (R08572, EC 2.7.1.165). Catalysed by glycerate 2-kinase: CGZ65_07430.
- Acyl-[acyl-carrier protein] => Acyl phosphate. Acyl-[acyl-carrier protein] + Orthophosphate <=> Acyl phosphate + Acyl-carrier protein (R12240, EC 2.3.1.274). Catalysed by phosphate acyltransferase: CGZ65_01955.
